Menaquinone biosynthesis in Flavobacterium caeni

Class: Quinol/quinone metabolism. Proteins placed by automatic annotation (unreviewed entries).

Sub-pathway: menaquinol from 1,4-dihydroxy-2-naphthoate
Step 1 of 2: 1,4-dihydroxy-2-naphthoate polyprenyltransferase (EC 2.5.1.74). Genes: menA (SAMN02927903_00449, A0A1G5BQK4)
  an all-trans-polyprenyl diphosphate + 1,4-dihydroxy-2-naphthoate + H(+) = a 2-demethylmenaquinol + CO2 + diphosphate [RHEA:26478]
Step 2 of 2: demethylmenaquinone methyltransferase (EC 2.1.1.163). Genes: menG (SAMN02927903_01623, A0A1G5GKU4)
  a 2-demethylmenaquinol + S-adenosyl-L-methionine = a menaquinol + S-adenosyl-L-homocysteine + H(+) [RHEA:42640]

Not placed at a step:
Member: 2-succinyl-5-enolpyruvyl-6-hydroxy-3-cyclohexene-1-carboxylic-acid synthase (EC 2.2.1.9). Genes: menD (SAMN02927903_00442, A0A1G5BPI7)
  isochorismate + 2-oxoglutarate + H(+) = 5-enolpyruvoyl-6-hydroxy-2-succinyl-cyclohex-3-ene-1-carboxylate + CO2 [RHEA:25593]
Member: 1,4-dihydroxy-2-naphthoyl-CoA synthase (EC 4.1.3.36). Genes: menB (SAMN02927903_00446, A0A1G5BQH5)
  2-succinylbenzoyl-CoA + H(+) = 1,4-dihydroxy-2-naphthoyl-CoA + H2O [RHEA:26562]
